A KEGG organism pathway
Organism: Planktothrix agardhii (Prokaryotes > Bacteria > Cyanobacteriota > Planktothrix)
Genes are placed on KEGG's reference pathway by orthology. The organism may not use every step.
Only part of this genome's gene assignments is listed here.

## Reactions
Chloroacetaldehyde => Chloroacetic acid. Chloroacetaldehyde + NAD+ + H2O <=> Chloroacetic acid + NADH + H+ (R05286, EC 1.2.1.3). Catalysed by aldehyde dehydrogenase (NAD+): NIES204_36740.
Chloroacetic acid => Glycolate. Chloroacetic acid + H2O <=> Glycolate + Hydrochloric acid (R05287, EC 3.8.1.2). Catalysed by 2-haloacid dehalogenase: NIES204_00940.
trans-3-Chloro-2-propene-1-ol => trans-3-Chloroallyl aldehyde. trans-3-Chloro-2-propene-1-ol + NAD+ <=> trans-3-Chloroallyl aldehyde + NADH + H+ (R05233, EC 1.1.1.1). Catalysed by acetaldehyde dehydrogenase / alcohol dehydrogenase: NIES204_31890.
trans-3-Chloroallyl aldehyde => trans-3-Chloroacrylic acid. trans-3-Chloroallyl aldehyde + H2O <=> trans-3-Chloroacrylic acid + 2 H+ (R05237, EC 1.2.1.3). Catalysed by aldehyde dehydrogenase (NAD+): NIES204_36740.
cis-3-Chloro-2-propene-1-ol => cis-3-Chloroallyl aldehyde. cis-3-Chloro-2-propene-1-ol + NAD+ <=> cis-3-Chloroallyl aldehyde + NADH + H+ (R05234, EC 1.1.1.1). Catalysed by acetaldehyde dehydrogenase / alcohol dehydrogenase: NIES204_31890.
cis-3-Chloroallyl aldehyde => cis-3-Chloroacrylic acid. cis-3-Chloroallyl aldehyde + H2O <=> cis-3-Chloroacrylic acid + 2 H+ (R05238, EC 1.2.1.3). Catalysed by aldehyde dehydrogenase (NAD+): NIES204_36740.

Name of this pathway: Chloroalkane and chloroalkene degradation - Planktothrix agardhii
KEGG pathway pagh00625
Class: Metabolism > Xenobiotics biodegradation and metabolism
